# Polycyclic aromatic hydrocarbon degradation - Marinomonas profundi
KEGG pathway mprf00624
Organism: Marinomonas profundi (Prokaryotes > Bacteria > other Gammaproteobacteria > Marinomonas)
Genes are placed on KEGG's reference pathway by orthology. The organism may not use every step.
Class: Metabolism > Xenobiotics biodegradation and metabolism

Phthalate degradation, phthalate => protocatechuate (module M00623, complete in this genome):
(1) Phthalate => cis-4,5-Dihydroxycyclohexa-1(6),2-diene-1,2-dicarboxylate. Phthalate + Oxygen + NADH + H+ <=> cis-4,5-Dihydroxycyclohexa-1(6),2-diene-1,2-dicarboxylate + NAD+ (R03630, EC 1.14.12.7). Catalysed by phthalate 4,5-dioxygenase: J8N69_04550; phthalate 4,5-dioxygenase reductase component: J8N69_04555.
(2) cis-4,5-Dihydroxycyclohexa-1(6),2-diene-1,2-dicarboxylate => 4,5-Dihydroxyphthalate. cis-4,5-Dihydroxycyclohexa-1(6),2-diene-1,2-dicarboxylate + NAD+ <=> 4,5-Dihydroxyphthalate + NADH + H+ (R05275, EC 1.3.1.64). Catalysed by phthalate 4,5-cis-dihydrodiol dehydrogenase: J8N69_04560.
(3) 4,5-Dihydroxyphthalate => 3,4-Dihydroxybenzoate. 4,5-Dihydroxyphthalate <=> 3,4-Dihydroxybenzoate + CO2 (R01635, EC 4.1.1.55). Catalysed by 4,5-dihydroxyphthalate decarboxylase: J8N69_04565.

Further reactions:
* 3,4-Dihydroxybenzoate => 4-Carboxy-2-hydroxymuconate semialdehyde. 3,4-Dihydroxybenzoate + Oxygen <=> 4-Carboxy-2-hydroxymuconate semialdehyde (R01632, EC 1.13.11.8). Catalysed by protocatechuate 4,5-dioxygenase, alpha chain: J8N69_06130, ligA (J8N69_09425); protocatechuate 4,5-dioxygenase, beta chain: J8N69_06125, J8N69_09430.
* 4-Hydroxyphthalate => 3-Hydroxybenzoate. 4-Hydroxyphthalate <=> 3-Hydroxybenzoate + CO2 (R05375, EC 4.1.1.55). Catalysed by 4,5-dihydroxyphthalate decarboxylase: J8N69_04565.

Modules complete in this genome:
* Phthalate degradation, phthalate => protocatechuate (M00623)
